A KEGG organism pathway
Organism: Ignicoccus hospitalis (Prokaryotes > Archaea > Thermoproteota > Ignicoccus)
Derived from the reference map by orthology, which does not show that the pathway is active here.

## Reactions
3-Oxohexanoyl-CoA <=> Butanoyl-CoA + Acetyl-CoA. Acetyl-CoA + Butanoyl-CoA <=> CoA + 3-Oxohexanoyl-CoA (R01177, EC 2.3.1.9). Catalysed by acetyl-CoA C-acetyltransferase: Igni_1401, Igni_0377.
Acetoacetyl-CoA <=> Acetyl-CoA. 2 Acetyl-CoA <=> CoA + Acetoacetyl-CoA (R00238, EC 2.3.1.9). Catalysed by acetyl-CoA C-acetyltransferase: Igni_1401, Igni_0377.
Hexadecanoic acid <=> Palmitoyl-CoA. ATP + Hexadecanoic acid + CoA <=> AMP + Palmitoyl-CoA + Diphosphate (R01280, EC 6.2.1.3). Catalysed by long-chain-fatty-acid---CoA ligase: Igni_0379.

The pathway described above: Fatty acid degradation - Ignicoccus hospitalis
KEGG pathway iho00071
Class: Metabolism > Lipid metabolism

## Modules complete in this genome
beta-Oxidation, acyl-CoA synthesis (M00086)
